Pathway: Naphthalene degradation - Sphingomonas glaciei
KEGG pathway sglc00626
Organism: Sphingomonas glaciei (Prokaryotes > Bacteria > Alphaproteobacteria > Sphingomonas)
Projected from a reference pathway through KEGG orthologs, so not all of it need apply to this organism.
Class: Metabolism > Xenobiotics biodegradation and metabolism

## Reactions
1-Hydroxymethylnaphthalene => 1-Naphthaldehyde. 1-Hydroxymethylnaphthalene + NAD+ <=> 1-Naphthaldehyde + NADH + H+ (R06917, EC 1.1.1.1). Catalysed by S-(hydroxymethyl)glutathione dehydrogenase / alcohol dehydrogenase: M1K48_08415.
(2-Naphthyl)methanol => 2-Naphthaldehyde. (2-Naphthyl)methanol + NAD+ <=> 2-Naphthaldehyde + NADH + H+ (R06927, EC 1.1.1.1). Catalysed by S-(hydroxymethyl)glutathione dehydrogenase / alcohol dehydrogenase: M1K48_08415.
